Organism: Bos taurus

Inferred computationally, by protein orthology, from the curated human pathway; names of forms and residue numbers follow that pathway's proteins.

Steps in order:

Step 1. NEIL1,NEIL2 displace OGG1 from AP-dsDNA
Equation: NEIL1,NEIL2 + OGG1:AP-dsDNA → OGG1(1-345) + NEIL1,NEIL2:AP-dsDNA
Location: nucleoplasm
Where:
  NEIL1,NEIL2 = any of NEIL1, NEIL2
  OGG1:AP-dsDNA = complex of Ghost homologue of AP-dsDNA, OGG1(1-345)
  NEIL1,NEIL2:AP-dsDNA = complex of NEIL1,NEIL2, Ghost homologue of AP-dsDNA
Evidence (PubMed): 15260972, 12097317, 11904416
Follows, from another pathway: Excision of 8-oxoguanine by OGG1 glycosylase; Excision of FapyG by OGG1 glycosylase
Next: step 2

Step 2. NEIL1,NEIL2 incises DNA strand 5' to the AP site
Equation: NEIL1,NEIL2:AP-dsDNA → NEIL1,NEIL2:SSB(3'Pi-5'dRP)-dsDNA
Location: nucleoplasm
Catalyst: NEIL1,NEIL2:AP-dsDNA, DNA-(apurinic or apyrimidinic site) endonuclease activity (active unit: NEIL1,NEIL2) (EC 4.2.99.18)
Where:
  NEIL1,NEIL2:SSB(3'Pi-5'dRP)-dsDNA = complex of NEIL1,NEIL2, Ghost homologue of SSB(3'Pi-5'dRP)-dsDNA
Evidence (PubMed): 16982218, 15260972
Follows, from another pathway: NEIL1 cleaves DHU from damaged DNA; NEIL1 cleaves FapyA from damaged DNA; NEIL1 cleaves FapyG from damaged DNA; NEIL2 cleaves 5-OHU from damaged DNA
Next: step 3

Step 3. NEIL1,NEIL2 recruits POLB to incised AP site
Equation: NEIL1,NEIL2:SSB(3'Pi-5'dRP)-dsDNA + POLB → NEIL1:NEIL2:POLB:SSB(3'Pi-5'dRP)-dsDNA
Location: nucleoplasm
Where:
  NEIL1:NEIL2:POLB:SSB(3'Pi-5'dRP)-dsDNA = complex of NEIL1,NEIL2:SSB(3'Pi-5'dRP)-dsDNA, POLB
Evidence (PubMed): 16982218, 15260972
Next: step 4

Step 4. POLB excises the NEIL1,NEIL2-bound AP site (5'dRP)
Equation: NEIL1:NEIL2:POLB:SSB(3'Pi-5'dRP)-dsDNA → SUGP + NEIL1,NEIL2:POLB:SSB(3'Pi)-gap-dsDNA
Location: nucleoplasm
Catalyst: NEIL1:NEIL2:POLB:SSB(3'Pi-5'dRP)-dsDNA, DNA-(apurinic or apyrimidinic site) endonuclease activity (active unit: POLB) (EC 4.2.99.18)
Where:
  SUGP = phospho sugar
  NEIL1,NEIL2:POLB:SSB(3'Pi)-gap-dsDNA = complex of NEIL1,NEIL2, POLB, Ghost homologue of SSB(3'Pi)-gap-dsDNA
Evidence (PubMed): 16982218, 15260972
Next: step 5

Step 5. LIG3:XRCC1 and PNKP bind NEIL1,NEIL2:POLB:SSB(3'Pi)-gap-dsDNA
Equation: PNKP + LIG3:XRCC1 + NEIL1,NEIL2:POLB:SSB(3'Pi)-gap-dsDNA → NEIL1,NEIL2:PNKP:POLB:LIG3:XRCC1:SSB(3'Pi)-gap-dsDNA
Location: nucleoplasm
Where:
  LIG3:XRCC1 = complex of LIG3, XRCC1
  NEIL1,NEIL2:PNKP:POLB:LIG3:XRCC1:SSB(3'Pi)-gap-dsDNA = complex of PNKP, LIG3:XRCC1, NEIL1,NEIL2:POLB:SSB(3'Pi)-gap-dsDNA
Evidence (PubMed): 16982218, 15260972, 11163244
Next: step 6

Step 6. PNKP hydrolyzes the terminal 3'Pi at the NEIL1,NEIL2-generated single strand break (SSB)
Equation: H2O + NEIL1,NEIL2:PNKP:POLB:LIG3:XRCC1:SSB(3'Pi)-gap-dsDNA → NEIL1,NEIL2:POLB:LIG3:XRCC1:PNKP:SSB-gap-dsDNA + Pi
Location: nucleoplasm
Catalyst: NEIL1,NEIL2:PNKP:POLB:LIG3:XRCC1:SSB(3'Pi)-gap-dsDNA, polynucleotide 3'-phosphatase activity (active unit: PNKP) (EC 3.1.3.32)
Where:
  NEIL1,NEIL2:POLB:LIG3:XRCC1:PNKP:SSB-gap-dsDNA = complex of NEIL1,NEIL2, PNKP, LIG3:XRCC1, Ghost homologue of SSB-gap-dsDNA, POLB
Evidence (PubMed): 16982218, 15260972, 11163244
Next: step 7

Step 7. POLB incorporates a single nucleotide in place of excised AP residue in NEIL1,NEIL2-mediated AP site resolution
Equation: dNTP + NEIL1,NEIL2:POLB:LIG3:XRCC1:PNKP:SSB-gap-dsDNA → PPi + NEIL1,NEIL2:PNKP:POLB:LIG3:XRCC1:SSB-dsDNA
Location: nucleoplasm
Catalyst: NEIL1,NEIL2:POLB:LIG3:XRCC1:PNKP:SSB-gap-dsDNA, DNA-directed DNA polymerase activity (active unit: POLB) (EC 2.7.7.7)
Where:
  dNTP = 2'-deoxyribonucleoside triphosphate
  NEIL1,NEIL2:PNKP:POLB:LIG3:XRCC1:SSB-dsDNA = complex of NEIL1,NEIL2, PNKP, LIG3:XRCC1, Ghost homologue of SSB-dsDNA, POLB
Evidence (PubMed): 16982218, 15260972
Next: step 8

Step 8. LIG3 ligates NEIL1,NEIL2-generated single strand break
Equation: NEIL1,NEIL2:PNKP:POLB:LIG3:XRCC1:SSB-dsDNA → NEIL1,NEIL2:PNKP:POLB:LIG3:XRCC1:dsDNA
Location: nucleoplasm
Catalyst: NEIL1,NEIL2:PNKP:POLB:LIG3:XRCC1:SSB-dsDNA, DNA ligase activity (active unit: LIG3) (EC 6.5.1)
Where:
  NEIL1,NEIL2:PNKP:POLB:LIG3:XRCC1:dsDNA = complex of NEIL1,NEIL2, PNKP, LIG3:XRCC1, Ghost homologue of dsDNA, POLB
Evidence (PubMed): 16982218, 15260972

Participating genes (7): LIG3, NEIL1, NEIL2, OGG1, PNKP, POLB, XRCC1

Pathway: APEX1-Independent Resolution of AP Sites via the Single Nucleotide Replacement Pathway
Reactome R-BTA-5649702; GO: base-excision repair, gap-filling (GO:0006287)

Part of: Resolution of Abasic Sites (AP sites)

Evidence (PubMed): 16982218, 15260972, 11163244